MapMan bin: RNA processing > pre-mRNA splicing > spliceosome-associated non-snRNP MOS4-associated complex (MAC) > core components > component PRL1/MAC2
Species: Punica granatum
Database: MapMan bin assignment (PLAZA 5.0)
Identifier: 16.2.5.1.3
Parent bin: RNA processing > pre-mRNA splicing > spliceosome-associated non-snRNP MOS4-associated complex (MAC) > core components

Genes assigned to this bin (1):
- PGR004G2696
